Target: FPR1
Organism: Homo sapiens
Evidence: text mining, prediction, high-throughput screens or automatic expansion of pathway diagrams; not curated as such by hand
Identifier: P21462
Protein name: N-formyl peptide receptor 1

Text-mined or predicted regulation:
CSNK1E (Casein kinase I isoform epsilon) acts on FPR1 [NetworKIN; PMID 17570479]
PRKDC (DNA-dependent protein kinase catalytic subunit) acts on FPR1 [NetworKIN; PMID 17570479]
STAT4 (Signal transducer and activator of transcription 4) represses transcription of FPR1 [ORegAnno, DoRothEA confidence D; PMID 22174875]
Transcription factors without a cited paper, each regulates transcription of FPR1: CEBPA [PAZAR, DoRothEA confidence D]; E2F1 [RegNetwork, TRED, DoRothEA confidence D]; ZNF318 [ReMap, DoRothEA confidence D]
Phosphorylation at Thr329 by PRKDC [KEA; PMID 17570479]
Phosphorylation at Thr331 by CSNK1E [KEA; PMID 17570479]